A KEGG organism pathway
Organism: Micromonospora robiginosa (Prokaryotes > Bacteria > Actinomycetota > Micromonospora)
The steps and any description are KEGG's general ones. This genome's genes are matched to them by orthology.

Genes:
H1D33_10195: 5-formyltetrahydrofolate cyclo-ligase [K01934; EC 6.3.3.2]
H1D33_12755: 5-formyltetrahydrofolate cyclo-ligase [K01934; EC 6.3.3.2]
glyA (H1D33_01215): serine hydroxymethyltransferase [K00600; EC 2.1.2.1]
H1D33_22905: glycine hydroxymethyltransferase [K00600; EC 2.1.2.1]
metH (H1D33_19670): methionine synthase [K00548; EC 2.1.1.13]

The pathway described above: Folate transport and metabolism - Micromonospora robiginosa
KEGG pathway mfeu04981
Class: Organismal Systems > Digestive system
